A KEGG organism pathway
Organism: Clostridioides difficile 630 (Prokaryotes > Bacteria > Clostridia > Clostridioides)
The steps and any description are KEGG's general ones. This genome's genes are matched to them by orthology.

## Reaction sequence 1 (genes listed for only part of it)
(1) D-Fructose 6-phosphate <=> D-Mannose 6-phosphate. D-Mannose 6-phosphate <=> D-Fructose 6-phosphate (R00772, EC 5.3.1.8). Catalysed by mannose-6-phosphate isomerase: pmi (CDIF630_02738).
(2) D-Mannose 6-phosphate <=> D-Mannose 1-phosphate. Reaction R01818. No gene is listed for this step.
(3) D-Mannose 1-phosphate => GDP-mannose. GTP + D-Mannose 1-phosphate <=> Diphosphate + GDP-mannose (R00885, EC 2.7.7.13). Catalysed by mannose-1-phosphate guanylyltransferase: manC (CDIF630_03042).

## Further reactions
- D-Fructose => D-Fructose 6-phosphate. ATP + D-Fructose <=> ADP + D-Fructose 6-phosphate (R00760, EC 2.7.1.4). Catalysed by fructokinase: scrK (CDIF630_02005).
- D-Fructose 6-phosphate => D-Fructose 1,6-bisphosphate. ATP + D-Fructose 6-phosphate <=> ADP + D-Fructose 1,6-bisphosphate (R00756, EC 2.7.1.11). Catalysed by 6-phosphofructokinase 1: pfkA (CDIF630_03700); ATP-dependent phosphofructokinase / diphosphate-dependent phosphofructokinase: pfp (CDIF630_03394).
- D-Fructose 1,6-bisphosphate => D-Fructose 6-phosphate. D-Fructose 1,6-bisphosphate + H2O <=> D-Fructose 6-phosphate + Orthophosphate (R00762, EC 3.1.3.11). Catalysed by fructose-1,6-bisphosphatase III: fbp (CDIF630_01340).
- D-Fructose 6-phosphate <=> D-Fructose 1,6-bisphosphate. Diphosphate + D-Fructose 6-phosphate <=> Orthophosphate + D-Fructose 1,6-bisphosphate (R00764, EC 2.7.1.90). Catalysed by ATP-dependent phosphofructokinase / diphosphate-dependent phosphofructokinase: pfp.
- D-Fructose 1,6-bisphosphate <=> D-Glyceraldehyde 3-phosphate. D-Fructose 1,6-bisphosphate <=> Glycerone phosphate + D-Glyceraldehyde 3-phosphate (R01068, EC 4.1.2.13). Catalysed by fructose-bisphosphate aldolase, class II: fba (CDIF630_00531), gatY2 (CDIF630_03420).
- D-Glyceraldehyde 3-phosphate <=> Glycerone phosphate (R01015, EC 5.3.1.1). Catalysed by triosephosphate isomerase (TIM): tpi (CDIF630_03464).
- D-Fructose 1-phosphate <=> Glycerone phosphate + D-Glyceraldehyde (R02568, EC 4.1.2.13). Catalysed by fructose-bisphosphate aldolase, class II: fba, gatY2.
- D-Fructose 1-phosphate => D-Fructose 1,6-bisphosphate. ATP + D-Fructose 1-phosphate <=> ADP + D-Fructose 1,6-bisphosphate (R13203, EC 2.7.1.56). Catalysed by 1-phosphofructokinase: fruK (CDIF630_02504).
- D-Fructose => D-Fructose 1-phosphate. Protein N(pi)-phospho-L-histidine + D-Fructose <=> Protein histidine + D-Fructose 1-phosphate (R03232, EC 2.7.1.202). Catalysed by fructose PTS system EIIA component: CDIF630_00328, CDIF630_02735, CDIF630_02819, CDIF630_03300, CDIF630_03417; fructose PTS system EIIB component: CDIF630_02820, CDIF630_03299; fructose PTS system EIIBC or EIIC component: fruABC (CDIF630_02503), CDIF630_02821, CDIF630_03298, CDIF630_03419.
- D-Mannose => D-Mannose 6-phosphate. Protein N(pi)-phospho-L-histidine + D-Mannose <=> Protein histidine + D-Mannose 6-phosphate (R02630, EC 2.7.1.191). Catalysed by mannose PTS system EIIA component: CDIF630_00408, CDIF630_00620, CDIF630_01218, xynA (CDIF630_03350); mannose PTS system EIIAB component: xynB (CDIF630_03351); mannose PTS system EIIC component: CDIF630_00622, xynC (CDIF630_03353); mannose PTS system EIID component: CDIF630_00623, xynD (CDIF630_03352).
- D-Sorbitol <=> D-Fructose. D-Sorbitol + NAD+ <=> D-Fructose + NADH + H+ (R00875, EC 1.1.1.14). Catalysed by L-iditol 2-dehydrogenase: xpdH2 (CDIF630_00619), CDIF630_02514, CDIF630_02561, xpdH1 (CDIF630_02562).
- alpha-D-Glucose <=> D-Fructose (R00878, EC 5.3.1.5). Catalysed by xylose isomerase: xylA (CDIF630_03347).
- D-Sorbitol => Sorbitol 6-phosphate. Protein N(pi)-phospho-L-histidine + D-Sorbitol <=> Protein histidine + Sorbitol 6-phosphate (R05820, EC 2.7.1.198). Catalysed by glucitol/sorbitol PTS system EIIA component: srlB (CDIF630_00885), CDIF630_02656; glucitol/sorbitol PTS system EIIB component: srlEa (CDIF630_00883), srlEb (CDIF630_00884), CDIF630_02659; glucitol/sorbitol PTS system EIIC component: srlA (CDIF630_00882), CDIF630_02660.
- Sorbitol 6-phosphate <=> D-Fructose 6-phosphate. Sorbitol 6-phosphate + NAD+ <=> D-Fructose 6-phosphate + NADH + H+ (R07133, EC 1.1.1.140). Catalysed by sorbitol-6-phosphate 2-dehydrogenase: srlD (CDIF630_00886).
- L-Fuculose 1-phosphate => (S)-Lactaldehyde + Glycerone phosphate. L-Fuculose 1-phosphate <=> Glycerone phosphate + (S)-Lactaldehyde (R02262, EC 4.1.2.17). Catalysed by L-fuculose-phosphate aldolase: CDIF630_02512.
- D-Allose 6-phosphate <=> D-Allulose 6-phosphate (R09030, EC 5.3.1.6). Catalysed by ribose 5-phosphate isomerase B: rpiB1 (CDIF630_02558), rpiB2 (CDIF630_03791).
- D-Mannitol 1-phosphate <=> D-Fructose 6-phosphate. D-Mannitol 1-phosphate + NAD+ <=> D-Fructose 6-phosphate + NADH + H+ (R00758, EC 1.1.1.17). Catalysed by mannitol-1-phosphate 5-dehydrogenase: mtlD (CDIF630_02570).
- Mannitol => D-Mannitol 1-phosphate. Protein N(pi)-phospho-L-histidine + Mannitol <=> Protein histidine + D-Mannitol 1-phosphate (R02704, EC 2.7.1.197). Catalysed by mannitol PTS system EIIA component: mtlF (CDIF630_02571); mannitol PTS system EIICBA or EIICB component: mtlA (CDIF630_02573).

Name of this pathway: Fructose and mannose metabolism - Clostridioides difficile 630
KEGG pathway pdc00051
Class: Metabolism > Carbohydrate metabolism
